Pathway: Citrate cycle (TCA cycle) - Candidatus Nitrosopumilus sediminis
KEGG pathway nir00020
Organism: Candidatus Nitrosopumilus sediminis (Prokaryotes > Archaea > Nitrososphaerota > Nitrosopumilus)
Genes are placed on KEGG's reference pathway by orthology. The organism may not use every step.
Class: Metabolism > Carbohydrate metabolism

The citrate cycle (TCA cycle, Krebs cycle) is an important aerobic pathway for the final steps of the oxidation of carbohydrates and fatty acids. The cycle starts with acetyl-CoA, the activated form of acetate, derived from glycolysis and pyruvate oxidation for carbohydrates and from beta oxidation of fatty acids. The two-carbon acetyl group in acetyl-CoA is transferred to the four-carbon compound of oxaloacetate to form the six-carbon compound of citrate. In a series of reactions two carbons in citrate are oxidized to CO2 and the reaction pathway supplies NADH for use in the oxidative phosphorylation and other metabolic processes. The pathway also supplies important precursor metabolites including 2-oxoglutarate. At the end of the cycle the remaining four-carbon part is transformed back to oxaloacetate. According to the genome sequence data, many organisms seem to lack genes for the full cycle, but contain genes for specific segments.

Citrate cycle, first carbon oxidation, oxaloacetate => 2-oxoglutarate (module M00010, complete in this genome):
Step 1: Oxaloacetate + Acetyl-CoA <=> Citrate. Citrate + CoA <=> Acetyl-CoA + H2O + Oxaloacetate (R00351, EC 2.3.3.1). Catalysed by citrate synthase: NSED_06385.
Step 2: Citrate <=> Isocitrate. Citrate <=> cis-Aconitate + H2O (R01325, EC 4.2.1.3). Catalysed by aconitate hydratase: NSED_08165. Then: Isocitrate <=> cis-Aconitate + H2O (R01900, EC 4.2.1.3). Catalysed by aconitate hydratase: NSED_08165. Alternatively: Citrate <=> Isocitrate (R01324, EC 4.2.1.3). Catalysed by aconitate hydratase: NSED_08165.
Step 3: Isocitrate <=> 2-Oxoglutarate. Isocitrate + NAD+ <=> 2-Oxoglutarate + CO2 + NADH + H+ (R00709, EC 1.1.1.41). Catalysed by isocitrate dehydrogenase (NAD+): NSED_07510.

Citrate cycle (TCA cycle, Krebs cycle) (module M00009, partly present):
Step 1: Acetyl-CoA + Oxaloacetate <=> Citrate. Reaction R00351 (NSED_06385), as in step 1 of module M00010.
Step 2: Citrate <=> Isocitrate. Reaction R01325 (NSED_08165), as in step 2 of module M00010. Then: Reaction R01900 (NSED_08165), as in step 2 of module M00010. Alternatively: Reaction R01324 (NSED_08165), as in step 2 of module M00010.
Step 3: Isocitrate <=> 2-Oxoglutarate. Reaction R00709 (NSED_07510), as in step 3 of module M00010.
Step 4: 2-Oxoglutarate + Enzyme N6-(lipoyl)lysine => [Dihydrolipoyllysine-residue succinyltransferase] S-succinyldihydrolipoyllysine. Reaction R00621 then R03316 or R01700. No gene is listed for this step.
Step 5: [Dihydrolipoyllysine-residue succinyltransferase] S-succinyldihydrolipoyllysine <=> Succinyl-CoA + Enzyme N6-(dihydrolipoyl)lysine. Reaction R02570. No gene is listed for this step.
Step 6: Enzyme N6-(dihydrolipoyl)lysine <=> Enzyme N6-(lipoyl)lysine. Reaction R07618. No gene is listed for this step.
- Alternative to steps 4-5: 2-Oxoglutarate <=> Succinyl-CoA. 2 Reduced ferredoxin + Succinyl-CoA + CO2 + 2 H+ <=> 2 Oxidized ferredoxin + 2-Oxoglutarate + CoA (R01197, EC 1.2.7.11, 1.2.7.3). Catalysed by 2-oxoglutarate/2-oxoacid ferredoxin oxidoreductase subunit alpha: NSED_02150; 2-oxoglutarate/2-oxoacid ferredoxin oxidoreductase subunit beta: NSED_02155.
Step 7: Succinyl-CoA <=> Succinate. ATP + Succinate + CoA <=> ADP + Orthophosphate + Succinyl-CoA (R00405, EC 6.2.1.5). Catalysed by succinyl-CoA synthetase alpha subunit: NSED_06510; succinyl-CoA synthetase beta subunit: NSED_06505.
Step 8: Succinate <=> Fumarate. Quinone + Succinate <=> Hydroquinone + Fumarate (R02164, EC 1.3.5.1). Catalysed by succinate dehydrogenase flavoprotein subunit: NSED_01190; succinate dehydrogenase iron-sulfur subunit: NSED_01205; succinate dehydrogenase cytochrome b subunit: NSED_01195; succinate dehydrogenase membrane anchor subunit: NSED_01200.
Step 9: Fumarate <=> (S)-Malate. Reaction R01082. No gene is listed for this step.
Step 10: (S)-Malate <=> Oxaloacetate. (S)-Malate + NAD+ <=> Oxaloacetate + NADH + H+ (R00342, EC 1.1.1.37). Catalysed by malate dehydrogenase: NSED_01625, NSED_03450.

Further reactions:
- Pyruvate <=> Acetyl-CoA. 2 Reduced ferredoxin + Acetyl-CoA + CO2 + 2 H+ <=> 2 Oxidized ferredoxin + Pyruvate + CoA (R01196, EC 1.2.7.11). Catalysed by 2-oxoglutarate/2-oxoacid ferredoxin oxidoreductase subunit alpha: NSED_02150; 2-oxoglutarate/2-oxoacid ferredoxin oxidoreductase subunit beta: NSED_02155.
- Oxaloacetate => Phosphoenolpyruvate. ATP + Oxaloacetate <=> ADP + Phosphoenolpyruvate + CO2 (R00341, EC 4.1.1.49). Catalysed by phosphoenolpyruvate carboxykinase (ATP): NSED_01890.

Modules complete in this genome:
- Citrate cycle, first carbon oxidation, oxaloacetate => 2-oxoglutarate (M00010)
